Carbohydrate-active enzymes of one genome, by CAZy family (locus or protein name [GenBank protein]).
Glycoside Hydrolases (GH) in 55 proteins; GlycosylTransferases (GT) in 38 proteins; Polysaccharide Lyases (PL) in 2 proteins; Carbohydrate Esterases (CE) in 6 proteins; Carbohydrate-Binding Modules (CBM) in 13 proteins

GH3
  MAFF211479_26680 [BCL92967.1]
  MAFF211479_24170 (NagZ) [BCL92716.1]
GH5
  Egl (fragment) [BAH78982.1]
  MAFF211479_36310 (EgL) [BCL93930.1]
GH6+CBM2
  MAFF211479_46410 [BCL94939.1]
GH13
  MAFF211479_50300 [BCL95328.1]
  MAFF211479_50350 [BCL95333.1]
GH15
  MAFF211479_42520 [BCL94551.1]
GH18+CBM5
  MAFF211479_49920 [BCL95290.1]
GH23
  MAFF211479_12430 [BCL91542.1]
  MAFF211479_07330 [BCL91032.1]
  MAFF211479_34220 [BCL93721.1]
  MAFF211479_27280 [BCL93027.1]
  MAFF211479_25080 [BCL92807.1]
  RPSB_07330 [BCN03596.1]
GH23+CBM50
  MAFF211479_16660 [BCL91965.1]
GH24
  MAFF211479_00660 [BCL90365.1]
  MAFF211479_25960 [BCL92895.1]
  RPSB_25980 [BCN05461.1]
GH28
  MAFF211479_19190 (PehX) [BCL92218.1]
  MAFF211479_43950 [BCL94694.1]
  MAFF211479_43460 (Pgla_1) [BCL94645.1]
  MAFF211479_49100 (Pgla_2) (fragment) [BCL95208.1]
GH31
  MAFF211479_24040 [BCL92703.1]
GH32
  MAFF211479_38680 (ScrB) [BCL94167.1]
GH33
  MAFF211479_48570 [BCL95155.1]
GH37
  MAFF211479_49900 (TreA) [BCL95288.1]
GH73
  MAFF211479_48350 (FlgJ) [BCL95133.1]
GH77
  MAFF211479_50340 (MalQ) [BCL95332.1]
GH102
  MAFF211479_06710 [BCL90970.1]
  RPSB_06710 [BCN03534.1]
GH103
  MAFF211479_39500 (Hopaj1) [BCL94249.1]
  MAFF211479_25540 [BCL92853.1]
GH104
  MAFF211479_18630 (R) [BCL92162.1]
GH135
  MAFF211479_35340 [BCL93833.1]
GH166+CE21
  MAFF211479_12600 (PelA) [BCL91559.1]
  MAFF211479_00120 [BCL90311.1]
GH186
  MAFF211479_04520 (OpgD) [BCL90751.1]
  RPSB_04520 (OpgD) [BCN03315.1]
  MAFF211479_50040 (MdoD) [BCL95302.1]
  RPSB_50060 (MdoD) [BCN07869.1]
  MAFF211479_06380 (OpgG) [BCL90937.1]
  RPSB_06380 (OpgG) [BCN03501.1]
GH191
  MAFF211479_12910 [BCL91590.1]
GHnc
  MAFF211479_06500 [BCL90949.1]
  MAFF211479_39190 [BCL94218.1]
  MAFF211479_43870 [BCL94686.1]
  MAFF211479_19450 [BCL92244.1]
  RPSB_19450 [BCN04808.1]
GHnc+GH13
  MAFF211479_50290 (GlgE) [BCL95327.1]
GT2
  MAFF211479_13330 [BCL91632.1]
  MAFF211479_13320 [BCL91631.1]
  MAFF211479_13310 [BCL91630.1]
  MAFF211479_06370 (OpgH) [BCL90936.1]
  MAFF211479_47970 (fragment) [BCL95095.1]
  MAFF211479_49790 (HmsR) [BCL95277.1]
  MAFF211479_30370 [BCL93336.1]
  MAFF211479_48180 [BCL95116.1]
  MAFF211479_21630 [BCL92462.1]
  MAFF211479_27530 [BCL93052.1]
GT4
  MAFF211479_12650 (PelF) [BCL91564.1]
  MAFF211479_14520 [BCL91751.1]
  MAFF211479_41730 [BCL94472.1]
  MAFF211479_41770 [BCL94476.1]
GT5
  MAFF211479_50280 (GlgA) [BCL95326.1]
GT9
  MAFF211479_27480 (Waac1) [BCL93047.1]
  MAFF211479_29010 (RfaF) [BCL93200.1]
  MAFF211479_45880 (Waac2) [BCL94886.1]
GT19
  MAFF211479_20660 (LpxB) [BCL92365.1]
GT20
  MAFF211479_40830 (OtsA) [BCL94382.1]
  MAFF211479_44900 (Otsα-1) [BCL94789.1]
GT28
  MAFF211479_07040 (MurG) [BCL91003.1]
GT30
  MAFF211479_27470 (KdtA) [BCL93046.1]
GT32
  MAFF211479_47950 [BCL95093.1]
GT51
  MAFF211479_05330 [BCL90832.1]
  MAFF211479_07740 (MtgA) [BCL91073.1]
GT83
  MAFF211479_39980 [BCL94297.1]
  MAFF211479_21600 [BCL92459.1]
GT104
  MAFF211479_24150 [BCL92714.1]
GT119
  RPSB_07030 (FtsW) [BCN03566.1]
  MAFF211479_07030 (FtsW) [BCL91002.1]
  RPSB_34500 (MrdB) [BCN06313.1]
  MAFF211479_34480 (MrdB) [BCL93747.1]
GT121
  MAFF211479_13300 [BCL91629.1]
  RPSB_13300 [BCN04193.1]
GT122
  MAFF211479_27520 [BCL93051.1]
  RPSB_27540 [BCN05617.1]
GTnc
  MAFF211479_47070 (NfrB) [BCL95005.1]
PL3
  MAFF211479_07750 [BCL91074.1]
PLnc
  MAFF211479_41760 [BCL94475.1]
CE4
  MAFF211479_14160 [BCL91715.1]
CE4+GH153
  MAFF211479_49800 (HmsF) [BCL95278.1]
CE8
  MAFF211479_36260 [BCL93925.1]
CE11
  MAFF211479_07110 (LpxC) [BCL91010.1]
CBM32
  MAFF211479_49870 [BCL95285.1]
CBM48+GH13
  MAFF211479_50330 [BCL95331.1]
  MAFF211479_50310 (Glgb1) [BCL95329.1]
  MAFF211479_50320 [BCL95330.1]
CBM50
  MAFF211479_13860 [BCL91685.1]
  MAFF211479_24110 [BCL92710.1]
  MAFF211479_34420 [BCL93741.1]
  MAFF211479_39080 [BCL94207.1]
  MAFF211479_22780 [BCL92577.1]
CBM63
  MAFF211479_26200 [BCL92919.1]

Name of this entry: Ralstonia solanacearum MAFF 211479.